A KEGG organism pathway
Organism: Comamonas sp. B21-038 (Prokaryotes > Bacteria > Betaproteobacteria > Comamonas)
Genes are placed on KEGG's reference pathway by orthology. The organism may not use every step.
Only part of this genome's gene assignments is listed here.

## Interactions and regulation (reference wiring, genes placed by orthology)
Orthophosphate is linked to phoR (relation type not given).
phoR activates phoB by phosphorylation.
creC activates creB by phosphorylation.
ntrC induces expression of glnA.

## Genes
petA (MJ205_00985): ubiquinol-cytochrome c reductase iron-sulfur subunit [K00411; EC 7.1.1.8]
MJ205_00990: cytochrome bc complex cytochrome b subunit [K00412]
MJ205_00995: cytochrome c1 [K00413]
cydX (MJ205_06885): cytochrome bd-I ubiquinol oxidase subunit X [K00424; EC 7.1.1.7]
MJ205_06895: cytochrome ubiquinol oxidase subunit I [K00425; EC 7.1.1.7]
cydB (MJ205_06890): cytochrome bd ubiquinol oxidase subunit II [K00426; EC 7.1.1.7]
MJ205_20355: acetyl-CoA C-acetyltransferase [K00626; EC 2.3.1.9]
kdpA (MJ205_16810): potassium-transporting ATPase potassium-binding subunit [K01546]
kdpB (MJ205_16800): potassium-transporting ATPase ATP-binding subunit [K01547; EC 7.2.2.6]
kdpC (MJ205_16805): potassium-transporting ATPase KdpC subunit [K01548]
wecB (MJ205_20450): UDP-N-acetylglucosamine 2-epimerase (non-hydrolysing) [K01791; EC 5.1.3.14]
glnA (MJ205_10485): glutamine synthetase [K01915; EC 6.3.1.2]
pstS (MJ205_05930): phosphate transport system substrate-binding protein [K02040]
cpaB (MJ205_06810): pilus assembly protein CpaB [K02279]
cpaB (MJ205_14400): pilus assembly protein CpaB [K02279]
dnaA (MJ205_19295): chromosomal replication initiator protein [K02313]
MJ205_06820: Flp family type IVb pilin [K02651]
MJ205_15950: sigma-54 dependent transcriptional regulator [K02667]
rpoN (MJ205_11040): RNA polymerase sigma-54 factor [K03092]
rpoN (MJ205_22520): RNA polymerase sigma-54 factor [K03092]
glnK (MJ205_12485): nitrogen regulatory protein P-II 1 [K04751]
MJ205_16925: type II asparaginase [K05597; EC 3.5.1.38]
uraH (MJ205_03225): 5-hydroxyisourate hydrolase [K07127; EC 3.5.2.17]
msrP (MJ205_09715): methionine sulfoxide reductase catalytic subunit [K07147; EC 1.8.-.-]
MJ205_01540: DUF4880 domain-containing protein [K07165]
MJ205_02915: FecR domain-containing protein [K07165]
MJ205_03660: FecR domain-containing protein [K07165]
MJ205_09730: FecR domain-containing protein [K07165]
phoR (MJ205_05960): two-component system, OmpR family, phosphate regulon sensor histidine kinase PhoR [K07636; EC 2.7.13.3]
creC (MJ205_21460): two-component system, OmpR family, sensor histidine kinase CreC [K07641; EC 2.7.13.3]
phoB (MJ205_05955): two-component system, OmpR family, phosphate regulon response regulator PhoB [K07657]
ompR (MJ205_12750): two-component system, OmpR family, phosphate regulon response regulator OmpR [K07659]
creB (MJ205_21465): two-component system, OmpR family, catabolic regulation response regulator CreB [K07663]
ntrC (MJ205_10470): two-component system, NtrC family, nitrogen regulation response regulator GlnG [K07712]
MJ205_04780: efflux RND transporter permease subunit [K07787]
MJ205_04255: MdtA/MuxA family multidrug efflux RND transporter periplasmic adaptor subunit [K07799]
MJ205_01915: histidine kinase [K08082; EC 2.7.13.3]
MJ205_14025: c-type cytochrome [K08738]
MJ205_20605: C4-dicarboxylate transporter DctA [K11103]
MJ205_03170: TRAP transporter substrate-binding protein [K11688]
MJ205_22395: TRAP transporter substrate-binding protein [K11688]
MJ205_17085: TRAP transporter small permease [K11689]
MJ205_07255: TolC family outer membrane protein [K12340]
MJ205_11130: response regulator [K13589]
MJ205_09710: sulfoxide reductase heme-binding subunit YedZ [K17247]

Name of this pathway: Two-component system - Comamonas sp. B21-038
KEGG pathway comb02020
Class: Environmental Information Processing > Signal transduction
